Mycolic acid biosynthesis - Flavobacterium humidisoli
KEGG pathway fhu00074
Organism: Flavobacterium humidisoli (Prokaryotes > Bacteria > Bacteroidota > Flavobacterium)
Projected from a reference pathway through KEGG orthologs, so not all of it need apply to this organism.
Class: Metabolism > Lipid metabolism

Reactions
Malonyl-CoA + Acyl-carrier protein => Malonyl-[acyl-carrier protein]. Malonyl-CoA + Acyl-carrier protein <=> CoA + Malonyl-[acyl-carrier protein] (R01626, EC 2.3.1.39). Catalysed by [acyl-carrier-protein] S-malonyltransferase: fabD (M0M44_08950).

Other genes on the map
M0M44_05630: phosphopantetheine-binding protein [K02078]
M0M44_05705: phosphopantetheine-binding protein [K02078]
M0M44_05935: acyl carrier protein [K02078]
M0M44_18450: acyl carrier protein [K02078]
M0M44_05005: acyl-ACP desaturase [K03921; EC 1.14.19.2, 1.14.19.11, 1.14.19.26]
